# Arginine and proline metabolism - Polynucleobacter paneuropaeus
KEGG pathway poh00330
Organism: Polynucleobacter paneuropaeus (Prokaryotes > Bacteria > Betaproteobacteria > Polynucleobacter)
The steps and any description are KEGG's general ones. This genome's genes are matched to them by orthology.
Class: Metabolism > Amino acid metabolism

[Proline biosynthesis, glutamate => proline (module M00015, complete in this genome)]
1) L-Glutamate => L-Glutamyl 5-phosphate. ATP + L-Glutamate <=> ADP + L-Glutamyl 5-phosphate (R00239, EC 2.7.2.11). Catalysed by glutamate 5-kinase: proB (DPM16_01065).
2) L-Glutamyl 5-phosphate => L-Glutamate 5-semialdehyde. L-Glutamate 5-semialdehyde + Orthophosphate + NADP+ <=> L-Glutamyl 5-phosphate + NADPH + H+ (R03313, EC 1.2.1.41). Catalysed by glutamate-5-semialdehyde dehydrogenase: DPM16_01260.
3) L-Glutamate 5-semialdehyde <=> (S)-1-Pyrroline-5-carboxylate. L-Glutamate 5-semialdehyde <=> (S)-1-Pyrroline-5-carboxylate + H2O (R03314). Non-enzymatic.
4) (S)-1-Pyrroline-5-carboxylate <=> L-Proline. L-Proline + NADP+ <=> (S)-1-Pyrroline-5-carboxylate + NADPH + H+ (R01251, EC 1.5.1.2). Catalysed by pyrroline-5-carboxylate reductase: DPM16_06810.

[Polyamine biosynthesis, arginine => agmatine => putrescine => spermidine (module M00133, partly present)]
1) L-Arginine => Agmatine. L-Arginine <=> Agmatine + CO2 (R00566, EC 4.1.1.19). Catalysed by arginine decarboxylase: DPM16_02415.
2) Agmatine => Putrescine. Reaction R01157. No gene is listed for this step.
3) New starting compound: S-Adenosyl-L-methionine => S-Adenosylmethioninamine. Reaction R00178. No gene is listed for this step.
4) S-Adenosylmethioninamine + Putrescine => Spermidine. S-Adenosylmethioninamine + Putrescine <=> 5'-Methylthioadenosine + Spermidine (R01920, EC 2.5.1.16). Catalysed by spermidine synthase: DPM16_04175.

[Further reactions]
- (S)-1-Pyrroline-5-carboxylate <=> L-Proline. L-Proline + NAD+ <=> (S)-1-Pyrroline-5-carboxylate + NADH + H+ (R01248, EC 1.5.1.2). Catalysed by pyrroline-5-carboxylate reductase: DPM16_06810.
- L-1-Pyrroline-3-hydroxy-5-carboxylate => Hydroxyproline. Hydroxyproline + NAD+ <=> L-1-Pyrroline-3-hydroxy-5-carboxylate + NADH + H+ (R03291, EC 1.5.1.2). Catalysed by pyrroline-5-carboxylate reductase: DPM16_06810.
- L-1-Pyrroline-3-hydroxy-5-carboxylate => Hydroxyproline. Hydroxyproline + NADP+ <=> L-1-Pyrroline-3-hydroxy-5-carboxylate + NADPH + H+ (R03293, EC 1.5.1.2). Catalysed by pyrroline-5-carboxylate reductase: DPM16_06810.

[Modules complete in this genome]
- Proline biosynthesis, glutamate => proline (M00015)
